Gut microbiome atlas model msp_0394: beta-Alanine metabolism
Organism: unclassified Parabacteroides (metagenomic species pangenome msp_0394)
4 reactions.
The model file names no subsystems; reactions are grouped by the subsystem or pathway that their identifiers have in BiGG, VMH, KEGG or MetaCyc, so a group may be only a fragment of its pathway.

- L-Aspartate + H+ → CO2 + beta-Alanine in the cytosol. L-Aspartate 1-carboxy-lyase (EC 4.1.1.11, 4.1.1.15), no gene assigned.
- ATP + beta-Alanine + Pantoate → PPi + AMP + PAN in the cytosol. (R)-Pantoate:beta-alanine ligase (AMP-forming) (EC 6.3.2.1), no gene assigned.
- 3-Hydroxypropanoyl-CoA ⇌ H2O + Acrylyl-CoA in the cytosol. 3-Hydroxypropionyl-CoA hydro-lyase (EC 4.2.1.17), no gene assigned.
- Acrylyl-CoA + FADH2 → FAD + Propionyl-CoA in the cytosol. Propanoyl-CoA:(acceptor) 2,3-oxidoreductase (EC 1.3.99.3), no gene assigned.